Organism: Deinococcus radiodurans R1 = ATCC 13939 = DSM 20539. Proteins placed by automatic annotation (unreviewed entries).

Sub-pathway: L-serine from 3-phospho-D-glycerate
Step 1 of 3: phosphoglycerate dehydrogenase (EC 1.1.1.95); 2-oxoglutarate reductase (EC 1.1.1.399). Genes: DR_1291 (Q9RUU0)
  (2R)-3-phosphoglycerate + NAD(+) = 3-phosphooxypyruvate + NADH + H(+) [RHEA:12641]
  (R)-2-hydroxyglutarate + NAD(+) = 2-oxoglutarate + NADH + H(+) [RHEA:49612]

Pathway: L-serine biosynthesis (amino-acid biosynthesis) in Deinococcus radiodurans R1 = ATCC 13939 = DSM 20539.
